# External stimuli response > pathogen > pattern-triggered immunity (PTI) network > bacterial elicitor response > protein kinase (PCRK)

Organism: Trifolium pratense
Source: MapMan bin assignment (PLAZA 5.0)

Genes assigned to this bin (3):
- TPR.G14468
- TPR.G35127
- TPR.G9374

Identifier: 26.9.1.1.3
Parent bin: External stimuli response > pathogen > pattern-triggered immunity (PTI) network > bacterial elicitor response
